Oxidative Phosphorylation in Natronobacterium gregoryi SP2
Subsystem of KBase model GCF_000230715.2, a genome-scale metabolic model of Natronobacterium gregoryi SP2. It holds 10 reactions and 13 genes.
The model file names no subsystems; reactions are grouped by the subsystem or pathway that their identifiers have in BiGG, VMH, KEGG or MetaCyc, so a group may be only a fragment of its pathway.

- 2 H+ [cytosol] + H2 [cytosol] + Ubiquinone-8 [cytosol] → 2 H+ [extracellular space] + Ubiquinol-8 [cytosol]. hydrogenase (ubiquinone-8: 2 protons) (EC 1.18.99.1), encoded by NATGR_RS10545 or (NATGR_RS15275 and NATGR_RS01525).
- FADH2 + Ubiquinone-8 → FAD + H+ + Ubiquinol-8 in the cytosol. succinate dehyrdogenase, encoded by (NATGR_RS02300 and NATGR_RS02365 and NATGR_RS02370) or NATGR_RS02360.
- NADH + H+ + 2-Demethylmenaquinone 8 → NAD + 2-Demethylmenaquinol 8 in the cytosol. quinone reductase (EC 1.6.5.2, 1.6.5.3), encoded by NATGR_RS03455 and NATGR_RS00865.
- NADH [cytosol] + 3.8 H+ [cytosol] + 2-Demethylmenaquinone 8 [cytosol] ⇌ NAD [cytosol] + 2.8 H+ [extracellular space] + 2-Demethylmenaquinol 8 [cytosol]. NADH dehydrogenase (demethylmenaquinone-8 & 2.8 protons) (EC 1.6.5.3), encoded by NATGR_RS02625.
- Formate [cytosol] + 3 H+ [cytosol] + Ubiquinone-8 [cytosol] → CO2 [cytosol] + 2 H+ [extracellular space] + Ubiquinol-8 [cytosol]. formate dehydrogenase (quinone-8: 2 protons) (EC 1.2.2.1), encoded by NATGR_RS03140.
- 2 H+ [cytosol] + H2 [cytosol] + 2-Demethylmenaquinone 8 [cytosol] → 2 H+ [extracellular space] + 2-Demethylmenaquinol 8 [cytosol]. Hydrogenase (Demethylmenaquinone-8: 2 protons) (EC 1.18.99.1), encoded by NATGR_RS10545.
- NADH + H+ + Menaquinone 8 → NAD + Menaquinol 8 in the cytosol. NADH dehydrogenase (menaquinone-8 & 0 protons) (EC 1.6.5.3), encoded by NATGR_RS03455 and NATGR_RS00865.
- 0.5 O2 [cytosol] + 2 H+ [cytosol] + Menaquinol 8 [cytosol] → H2O [cytosol] + 2 H+ [extracellular space] + Menaquinone 8 [cytosol]. cytochrome oxidase bd (menaquinol-8: 2 protons), encoded by (NATGR_RS15275 and NATGR_RS01525) or cydB or sdhC.
- NADH [cytosol] + 3 H+ [cytosol] + Menaquinone 8 [cytosol] → NAD [cytosol] + 2 H+ [extracellular space] + Menaquinol 8 [cytosol]. NADH dehydrogenase (menaquinone-8 & 2 protons) (EC 1.6.5.3), encoded by NATGR_RS02625.
- 2 H+ [cytosol] + H2 [cytosol] + Menaquinone 8 [cytosol] → 2 H+ [extracellular space] + Menaquinol 8 [cytosol]. Hydrogenase (menaquinone8: 2 protons) (EC 1.18.99.1), encoded by NATGR_RS10545.

Genes: NATGR_RS10545, NATGR_RS15275, NATGR_RS01525, NATGR_RS02300, NATGR_RS02365, NATGR_RS02370, NATGR_RS02360, NATGR_RS03455, NATGR_RS00865, NATGR_RS02625, NATGR_RS03140, cydB, sdhC